Pathway: Ether lipid metabolism - Trichomonas vaginalis
KEGG pathway tva00565
Organism: Trichomonas vaginalis (Eukaryotes > Protists > Metamonada > Trichomonads)
Projected from a reference pathway through KEGG orthologs, so not all of it need apply to this organism.
Class: Metabolism > Lipid metabolism

[Reactions]
  O-1-Alk-1-enyl-2-acyl-sn-glycero-3-phosphoethanolamine <=> 1-Alkenyl-2-acylglycerol. O-1-Alk-1-enyl-2-acyl-sn-glycero-3-phosphoethanolamine + CMP <=> 1-Alkenyl-2-acylglycerol + CDP-ethanolamine (R07384, EC 2.7.8.1). Catalysed by ethanolaminephosphotransferase: TVAG_2v0002870, TVAG_2v0813320, TVAG_2v0007680.
  1-Organyl-2-lyso-sn-glycero-3-phosphocholine => 2-Acetyl-1-alkyl-sn-glycero-3-phosphocholine. Acetyl-CoA + 1-Organyl-2-lyso-sn-glycero-3-phosphocholine <=> CoA + 2-Acetyl-1-alkyl-sn-glycero-3-phosphocholine (R03437, EC 2.3.1.67). Catalysed by lysophosphatidylcholine acyltransferase / lyso-PAF acetyltransferase: TVAG_2v0993590, TVAG_2v0552740, TVAG_2v0680920, TVAG_2v0028530; lysophospholipid acyltransferase: TVAG_2v0439560.
  1-Organyl-2-lyso-sn-glycero-3-phosphocholine => 1-Radyl-2-acyl-sn-glycero-3-phosphocholine. Acyl-CoA + 1-Organyl-2-lyso-sn-glycero-3-phosphocholine <=> CoA + 1-Radyl-2-acyl-sn-glycero-3-phosphocholine (R03438, EC 2.3.1.23). Catalysed by lysophosphatidylcholine acyltransferase / lyso-PAF acetyltransferase: TVAG_2v0993590, TVAG_2v0552740, TVAG_2v0680920, TVAG_2v0028530.
  1-Alkyl-2-acylglycerol => 1-Alkyl-2-acylglycerophosphoethanolamine. CDP-ethanolamine + 1-Alkyl-2-acylglycerol <=> CMP + 1-Alkyl-2-acylglycerophosphoethanolamine (R06364, EC 2.7.8.1). Catalysed by ethanolaminephosphotransferase: TVAG_2v0002870, TVAG_2v0813320, TVAG_2v0007680.
